A KEGG organism pathway
Organism: Vulcanisaeta souniana (Prokaryotes > Archaea > Thermoproteota > Vulcanisaeta)
Projected from a reference pathway through KEGG orthologs, so not all of it need apply to this organism.
Only part of this genome's gene assignments is listed here.

Reactions:
* Acetoacetyl-[acp] <=> (3R)-3-Hydroxybutanoyl-[acyl-carrier protein]. (3R)-3-Hydroxybutanoyl-[acyl-carrier protein] + NADP+ <=> Acetoacetyl-[acp] + NADPH + H+ (R04533, EC 1.1.1.100). Catalysed by 3-oxoacyl-[acyl-carrier protein] reductase: Vsou_04920, fabG_1 (Vsou_06700), fabG_2 (Vsou_18300), Vsou_18440, Vsou_19370.
* 3-Oxohexanoyl-[acp] <=> (3R)-3-Hydroxyhexanoyl-[acyl-carrier protein]. (3R)-3-Hydroxyhexanoyl-[acyl-carrier protein] + NADP+ <=> 3-Oxohexanoyl-[acp] + NADPH + H+ (R04953, EC 1.1.1.100). Catalysed by 3-oxoacyl-[acyl-carrier protein] reductase: Vsou_04920, fabG_1, fabG_2, Vsou_18440, Vsou_19370.
* 3-Oxooctanoyl-[acp] <=> (3R)-3-Hydroxyoctanoyl-[acyl-carrier protein]. (3R)-3-Hydroxyoctanoyl-[acyl-carrier protein] + NADP+ <=> 3-Oxooctanoyl-[acp] + NADPH + H+ (R04536, EC 1.1.1.100). Catalysed by 3-oxoacyl-[acyl-carrier protein] reductase: Vsou_04920, fabG_1, fabG_2, Vsou_18440, Vsou_19370.
* 3-Oxodecanoyl-[acp] <=> (3R)-3-Hydroxydecanoyl-[acyl-carrier protein]. (3R)-3-Hydroxydecanoyl-[acyl-carrier protein] + NADP+ <=> 3-Oxodecanoyl-[acp] + NADPH (R04534, EC 1.1.1.100). Catalysed by 3-oxoacyl-[acyl-carrier protein] reductase: Vsou_04920, fabG_1, fabG_2, Vsou_18440, Vsou_19370.
* 3-Oxododecanoyl-[acp] <=> (3R)-3-Hydroxydodecanoyl-[acyl-carrier protein]. (3R)-3-Hydroxydodecanoyl-[acyl-carrier protein] + NADP+ <=> 3-Oxododecanoyl-[acp] + NADPH + H+ (R04964, EC 1.1.1.100). Catalysed by 3-oxoacyl-[acyl-carrier protein] reductase: Vsou_04920, fabG_1, fabG_2, Vsou_18440, Vsou_19370.
* 3-Oxotetradecanoyl-[acp] <=> (3R)-3-Hydroxytetradecanoyl-[acyl-carrier protein]. (3R)-3-Hydroxytetradecanoyl-[acyl-carrier protein] + NADP+ <=> 3-Oxotetradecanoyl-[acp] + NADPH + H+ (R04566, EC 1.1.1.100). Catalysed by 3-oxoacyl-[acyl-carrier protein] reductase: Vsou_04920, fabG_1, fabG_2, Vsou_18440, Vsou_19370.
* 3-Oxohexadecanoyl-[acp] <=> (3R)-3-Hydroxypalmitoyl-[acyl-carrier protein]. (3R)-3-Hydroxypalmitoyl-[acyl-carrier protein] + NADP+ <=> 3-Oxohexadecanoyl-[acp] + NADPH + H+ (R04543, EC 1.1.1.100). Catalysed by 3-oxoacyl-[acyl-carrier protein] reductase: Vsou_04920, fabG_1, fabG_2, Vsou_18440, Vsou_19370.
* Acetyl-CoA + Malonyl-[acyl-carrier protein] => Acetoacetyl-[acp]. Acetyl-CoA + Malonyl-[acyl-carrier protein] <=> Acetoacetyl-[acp] + CoA + CO2 (R10707, EC 2.3.1.180). Catalysed by 3-oxoacyl-[acyl-carrier-protein] synthase III: fabH (Vsou_08010).
* Hexadecanoic acid => Palmitoyl-CoA. ATP + Hexadecanoic acid + CoA <=> AMP + Palmitoyl-CoA + Diphosphate (R01280, EC 6.2.1.3). Catalysed by long-chain-fatty-acid---CoA ligase: Vsou_16920.
* 3-Oxoacyl-[acyl-carrier protein] <=> (3R)-3-Hydroxyacyl-[acyl-carrier protein]. (3R)-3-Hydroxyacyl-[acyl-carrier protein] + NADP+ <=> 3-Oxoacyl-[acyl-carrier protein] + NADPH + H+ (R02767, EC 1.1.1.100). Catalysed by 3-oxoacyl-[acyl-carrier protein] reductase: Vsou_04920, fabG_1, fabG_2, Vsou_18440, Vsou_19370.
* 3-Oxostearoyl-[acp] <=> (3R)-3-Hydroxyoctadecanoyl-[acyl-carrier protein]. 3-Oxostearoyl-[acp] + NADPH + H+ <=> (3R)-3-Hydroxyoctadecanoyl-[acyl-carrier protein] + NADP+ (R07763, EC 1.1.1.100). Catalysed by 3-oxoacyl-[acyl-carrier protein] reductase: Vsou_04920, fabG_1, fabG_2, Vsou_18440, Vsou_19370.
* Long-chain fatty acid => Long-chain acyl-CoA. ATP + Long-chain fatty acid + CoA <=> AMP + Diphosphate + Long-chain acyl-CoA (R00390, EC 6.2.1.3). Catalysed by long-chain-fatty-acid---CoA ligase: Vsou_16920.

Name of this pathway: Fatty acid biosynthesis - Vulcanisaeta souniana
KEGG pathway vso00061
Class: Metabolism > Lipid metabolism

Modules complete in this genome:
* beta-Oxidation, acyl-CoA synthesis (M00086)
